One subsystem of Gut microbiome atlas model msp_0892, a genome-scale metabolic model of unclassified Lachnospiraceae (metagenomic species pangenome msp_0892): 4 reactions.
The model file names no subsystems; reactions are grouped by the subsystem or pathway that their identifiers have in BiGG, VMH, KEGG or MetaCyc, so a group may be only a fragment of its pathway.

1. L-Gulono-1,4-lactone lactonohydrolase, EC 3.1.1.17, 3.1.1.25
   H2O + L-Gulonolactone → H+ + Gulonate  (cytosol)

2. L-Dehydroascorbate lactonohydrolase, EC 3.1.1.17
   H2O + Dehydroascorbate → H+ + 2,3-Dioxo-L-gulonate  (cytosol)

3. rxn07486, EC 2.7.1.69
   L-Ascorbate + H+ + Protein N-pros-phosphohistidine → Protein histidine + L-Ascorbate 6-phosphate  (cytosol)

4. rxn07489, EC 3.1.3.-
   H2O + L-Galactose 1-phosphate → Phosphate + H+ + L-Galactose  (cytosol)

Subsystem: Ascorbate and aldarate metabolism